Methionine and cysteine metabolism in Streptococcus downei F0415
Subsystem of AGORA2 Streptococcus downei F0415, a genome-scale metabolic model of Streptococcus downei F0415, version 2.01. It holds 21 reactions and 16 genes.

1. O-Acetyl-L-homoserine acetate-lyase, EC 2.5.1.49
   O-Acetyl-L-homoserine + Reduced thioredoxin + thiosulfate(2-) ⇌ Acetate + H+ + L-homocysteine + Sulfite + Oxidized thioredoxin  (cytosol)
   Genes: Streptococcus_downei_F0415__.RAST.CDS.1715
   MetaNetX MNXR93985

2. cysteine synthase (Thiosulfate), EC 2.5.1.47
   O-Acetyl-L-serine + Reduced thioredoxin + thiosulfate(2-) ⇌ Acetate + L-cysteine + H+ + Sulfite + Oxidized thioredoxin  (cytosol)
   Genes: Streptococcus_downei_F0415__.RAST.CDS.1665
   MetaNetX MNXR82091

3. Cysteine Desulfhydrase, EC 4.4.1.1
   L-cysteine + H2O → Hydrogen sulfide + Ammonium + Pyruvate  (cytosol)
   Genes: Streptococcus_downei_F0415__.RAST.CDS.1812
   MetaNetX MNXR82085

4. O-acetylhomoserine (thiol)-lyase, EC 2.5.1.49
   O-Acetyl-L-homoserine + Hydrogen sulfide → Acetate + H+ + L-homocysteine  (cytosol)
   Genes: Streptococcus_downei_F0415__.RAST.CDS.1715
   MetaNetX MNXR30666

5. homocysteine S-methyltransferase, EC 2.1.1.10
   S-Adenosyl-L-methionine + L-homocysteine → S-Adenosyl-L-homocysteine + H+ + L-methionine  (cytosol)
   Genes: Streptococcus_downei_F0415__.RAST.CDS.1304
   MetaNetX MNXR2929

6. Methyltransferase, EC 2.1.1.-
   5 Methyltetrahydropteroyltri L glutamate + S-Adenosyl-L-homocysteine + H+ ⇌ S-Adenosyl-L-methionine + Tetrahydropteroyltri L glutamate  (cytosol)
   Genes: Streptococcus_downei_F0415__.RAST.CDS.627 or Streptococcus_downei_F0415__.RAST.CDS.1870 or Streptococcus_downei_F0415__.RAST.CDS.1869
   MetaNetX MNXR29256

7. S-adenosylhomocysteine nucleosidase reversible, EC 3.2.2.9
   S-Adenosyl-L-homocysteine + H2O ⇌ Adenine + S-Ribosyl-L-homocysteine  (cytosol)
   Genes: Streptococcus_downei_F0415__.RAST.CDS.2060 and Streptococcus_downei_F0415__.RAST.CDS.2060
   MetaNetX MNXR579

8. S-ribosylhomocysteine cleavage enzyme, EC 4.4.1.21
   S-Ribosyl-L-homocysteine → 4,5-dihydroxy-2,3-pentanedione + L-homocysteine  (cytosol)
   Genes: Streptococcus_downei_F0415__.RAST.CDS.52 or Streptococcus_downei_F0415__.RAST.CDS.2154
   MetaNetX MNXR4623

9. Homocysteine Methyltransferase, EC 2.1.1.10
   L-homocysteine + S-Methyl-L-methionine → H+ + 2 L-methionine  (cytosol)
   Genes: Streptococcus_downei_F0415__.RAST.CDS.1304
   MetaNetX MNXR2930

10. Methionine Adenosyltransferase, EC 2.5.1.6
   ATP + H2O + L-methionine → S-Adenosyl-L-methionine + phosphate + Diphosphate  (cytosol)
   Genes: Streptococcus_downei_F0415__.RAST.CDS.1538
   Rhea 21083; KEGG R00177; MetaNetX MNXR101407

11. L-methionine-S-oxide reductase, reversible, EC 1.8.4.13, 1.8.4.14
   L-Methionine Sulfoxide + Reduced thioredoxin ⇌ H2O + L-methionine + Oxidized thioredoxin  (cytosol)
   Genes: Streptococcus_downei_F0415__.RAST.CDS.2134
   MetaNetX MNXR83306

12. 5 methyltetrahydropteroyltriglutamate homocysteine S methyltransferase, EC 2.1.1.14
   5 Methyltetrahydropteroyltri L glutamate + L-homocysteine → L-methionine + Tetrahydropteroyltri L glutamate  (cytosol)
   Genes: Streptococcus_downei_F0415__.RAST.CDS.1869 or Streptococcus_downei_F0415__.RAST.CDS.627 or Streptococcus_downei_F0415__.RAST.CDS.1870
   MetaNetX MNXR7613

13. cysteine synthase, EC 2.5.1.47
   O-Acetyl-L-serine + Hydrogen sulfide → Acetate + L-cysteine + H+  (cytosol)
   Genes: Streptococcus_downei_F0415__.RAST.CDS.1665
   MetaNetX MNXR30965

14. O-Acetyl-L-homoserine succinate-lyase (adding cysteine), EC 2.5.1.48
   O-Acetyl-L-homoserine + L-cysteine → Acetate + L-cystathionine + H+  (cytosol)
   Genes: Streptococcus_downei_F0415__.RAST.CDS.2162
   MetaNetX MNXR79604

15. cystathionine b-lyase, EC 4.4.1.8
   L-cystathionine + H2O → L-homocysteine + Ammonium + Pyruvate  (cytosol)
   Genes: Streptococcus_downei_F0415__.RAST.CDS.1812
   MetaNetX MNXR93712

16. O-succinylhomoserine lyase reversible, EC 4.2.99.9
   L-cysteine + O-Succinyl-L-homoserine ⇌ L-cystathionine + H+ + Succinate  (cytosol)
   Genes: Streptococcus_downei_F0415__.RAST.CDS.2162
   MetaNetX MNXR15065

17. O-succinylhomoserine lyase (H2S), irreversible, EC 4.2.99.9
   Hydrogen sulfide + O-Succinyl-L-homoserine → H+ + L-homocysteine + Succinate  (cytosol)
   Genes: Streptococcus_downei_F0415__.RAST.CDS.1715
   MetaNetX MNXR32404

18. homoserine O-succinyltransferase, EC 2.3.1.46
   L-homoserine + Succinyl-CoA → CoA + O-Succinyl-L-homoserine  (cytosol)
   Genes: Streptococcus_downei_F0415__.RAST.CDS.1712
   MetaNetX MNXR3051

19. O-succinylhomoserine lyase (elimination)
   H2O + O-Succinyl-L-homoserine → 2-Oxobutanoate + H+ + Ammonium + Succinate  (cytosol)
   Genes: Streptococcus_downei_F0415__.RAST.CDS.2162

20. Serine acetyltransferase (EC 2.3.1.30)
   Acetyl-CoA + L-serine → O-Acetyl-L-serine + CoA  (cytosol)
   Genes: Streptococcus_downei_F0415__.RAST.CDS.1085
   MetaNetX MNXR4808

21. 2-keto-4-methylthiobutyrate transamination, EC 2.6.1.5, 2.6.1.57
   2-keto-4-methylthiobutyrate + L-glutamate → 2-Oxoglutarate + L-methionine  (cytosol)
   Genes: Streptococcus_downei_F0415__.RAST.CDS.1924
   KEGG R07396; MetaNetX MNXR95923